# SapurV1A.0037s0020 targets

Organism: Salix purpurea
Source: PlantRegMap
Method: promoter motif matches that lie in conserved elements or pass the FunTFBS conservation filter

Targets with a functional binding site (FunTFBS) (17):
SapurV1A.0010s0820, SapurV1A.0077s0010, SapurV1A.0180s0290, SapurV1A.0204s0180, SapurV1A.0316s0160, SapurV1A.0325s0260, SapurV1A.0397s0240, SapurV1A.0617s0050, SapurV1A.0699s0170, SapurV1A.0960s0100, SapurV1A.1218s0130, SapurV1A.1235s0010, SapurV1A.1554s0030, SapurV1A.1884s0010, SapurV1A.1950s0020, SapurV1A.2008s0030, SapurV1A.2789s0010

Targets with a motif in a conserved element (56):
SapurV1A.0006s1450, SapurV1A.0008s0020, SapurV1A.0018s0320, SapurV1A.0026s0290, SapurV1A.0029s0610, SapurV1A.0045s0030, SapurV1A.0053s0270, SapurV1A.0080s0460, SapurV1A.0081s0600, SapurV1A.0084s0550, SapurV1A.0095s0250, SapurV1A.0095s0260, SapurV1A.0095s0590, SapurV1A.0096s0440, SapurV1A.0099s0140, SapurV1A.0122s0320, SapurV1A.0124s0370, SapurV1A.0134s0400, SapurV1A.0150s0310, SapurV1A.0155s0040, SapurV1A.0173s0110, SapurV1A.0214s0250, SapurV1A.0281s0310, SapurV1A.0294s0080, SapurV1A.0309s0240,
SapurV1A.0418s0100, SapurV1A.0418s0110, SapurV1A.0439s0140, SapurV1A.0445s0080, SapurV1A.0473s0200, SapurV1A.0477s0240, SapurV1A.0507s0120, SapurV1A.0511s0110, SapurV1A.0521s0040, SapurV1A.0547s0090, SapurV1A.0581s0020, SapurV1A.0606s0040, SapurV1A.0609s0160, SapurV1A.0629s0080, SapurV1A.0633s0040, SapurV1A.0634s0090, SapurV1A.0634s0120, SapurV1A.0695s0050, SapurV1A.0784s0100, SapurV1A.0819s0010, SapurV1A.0854s0060, SapurV1A.1029s0060, SapurV1A.1400s0020, SapurV1A.1739s0060, SapurV1A.2656s0010,
SapurV1A.2879s0010, SapurV1A.2948s0010, SapurV1A.3084s0010, SapurV1A.3176s0020, SapurV1A.3176s0030, SapurV1A.4159s0010
